Dimethylallyl diphosphate biosynthesis in Micromonospora coriariae

Class: Isoprenoid biosynthesis. Proteins placed by automatic annotation (unreviewed entries).

Sub-pathway: dimethylallyl diphosphate from (2E)-4-hydroxy-3-methylbutenyl diphosphate
Step 1 of 1: 4-hydroxy-3-methylbut-2-enyl diphosphate reductase (EC 1.17.7.4). Genes: ispH (GA0070607_1724, A0A1C4V7D4)
  dimethylallyl diphosphate + 2 oxidized [2Fe-2S]-[ferredoxin] + H2O = (2E)-4-hydroxy-3-methylbut-2-enyl diphosphate + 2 reduced [2Fe-2S]-[ferredoxin] + 2 H(+) [RHEA:24825]
  isopentenyl diphosphate + 2 oxidized [2Fe-2S]-[ferredoxin] + H2O = (2E)-4-hydroxy-3-methylbut-2-enyl diphosphate + 2 reduced [2Fe-2S]-[ferredoxin] + 2 H(+) [RHEA:24488]

Sub-pathway: dimethylallyl diphosphate from isopentenyl diphosphate
Step 1 of 1: isopentenyl-diphosphate Delta-isomerase (EC 5.3.3.2). Genes: idi (GA0070607_2353, A0A1C4VM72)
  isopentenyl diphosphate = dimethylallyl diphosphate [RHEA:23284]
